Organism: Dimorphilus gyrociliatus. Proteins placed by automatic annotation (unreviewed entries).

Member: diacylglycerol O-acyltransferase (EC 2.3.1.20); long-chain-alcohol O-fatty-acyltransferase (EC 2.3.1.75). Genes: DGYR_LOCUS7864 (A0A7I8VTL5)
  an acyl-CoA + a 1,2-diacyl-sn-glycerol = a triacyl-sn-glycerol + CoA [RHEA:10868]
  a long chain fatty alcohol + a fatty acyl-CoA = a long-chain alcohol wax ester + CoA [RHEA:38443]

Pathway: triacylglycerol biosynthesis (glycerolipid metabolism) in Dimorphilus gyrociliatus.
